# Cell wall organisation > callose

Organism: Oryza alta
Source: MapMan bin assignment (PLAZA 5.0)

Cell wall organisation > callose > callose synthase (24):
- GWHGAZTO000286
- GWHGAZTO056672
- GWHGAZTO017429
- GWHGAZTO089337
- GWHGAZTO037219
- GWHGAZTO003222
- GWHGAZTO021921
- GWHGAZTO021592
- GWHGAZTO021819
- GWHGAZTO035502
- GWHGAZTO085519
- GWHGAZTO005098
- GWHGAZTO069145
- GWHGAZTO036620
- GWHGAZTO086068
- GWHGAZTO003224
- GWHGAZTO021591
- GWHGAZTO055596
- GWHGAZTO000180
- GWHGAZTO073206
- GWHGAZTO073275
- GWHGAZTO004338
- GWHGAZTO057429
- GWHGAZTO055599

Cell wall organisation > callose > regulatory beta-1,3 glucanase (pdBG) (6):
GWHGAZTO001229, GWHGAZTO022835, GWHGAZTO044114, GWHGAZTO044714, GWHGAZTO091616, GWHGAZTO092229

Identifier: 21.7
Parent bin: Cell wall organisation
Child terms with annotated genes: Cell wall organisation > callose > callose synthase (24); Cell wall organisation > callose > regulatory beta-1,3 glucanase (pdBG) (6)
